Glycine biosynthesis in Bifidobacterium simiarum

Class: Amino-acid biosynthesis. Proteins placed by automatic annotation (unreviewed entries).

Sub-pathway: glycine from L-serine
Step 1 of 1: glycine hydroxymethyltransferase (EC 2.1.2.1). Genes: glyA (CSQ87_01325, A0A2M9HHA9)
  (6R)-5,10-methylene-5,6,7,8-tetrahydrofolate + glycine + H2O = (6S)-5,6,7,8-tetrahydrofolate + L-serine [RHEA:15481]
